Pathway: Glyoxylate and dicarboxylate metabolism - Nakamurella multipartita
KEGG pathway nml00630
Organism: Nakamurella multipartita (Prokaryotes > Bacteria > Actinomycetota > Nakamurella)
Derived from the reference map by orthology, which does not show that the pathway is active here.
Class: Metabolism > Carbohydrate metabolism

## Glyoxylate cycle (module M00012, complete in this genome)
Step 1: Acetyl-CoA + Oxaloacetate <=> Citrate. Citrate + CoA <=> Acetyl-CoA + H2O + Oxaloacetate (R00351, EC 2.3.3.1). Catalysed by citrate synthase: Namu_0045, Namu_4703, Namu_4708.
Step 2: Citrate <=> cis-Aconitate. Citrate <=> cis-Aconitate + H2O (R01325, EC 4.2.1.3). Catalysed by aconitate hydratase A / 2-methylisocitrate dehydratase: Namu_2293, Namu_3640.
Step 3: cis-Aconitate <=> Isocitrate. Isocitrate <=> cis-Aconitate + H2O (R01900, EC 4.2.1.3). Catalysed by aconitate hydratase A / 2-methylisocitrate dehydratase: Namu_2293, Namu_3640.
Step 4: Isocitrate => Glyoxylate. Isocitrate <=> Succinate + Glyoxylate (R00479, EC 4.1.3.1). Catalysed by isocitrate/methylisocitrate lyase: Namu_0999.
Step 5: Acetyl-CoA + Glyoxylate <=> (S)-Malate. (S)-Malate + CoA <=> Acetyl-CoA + H2O + Glyoxylate (R00472, EC 2.3.3.9). Catalysed by malate synthase: Namu_0248, Namu_0267, Namu_0998.
Step 6: (S)-Malate <=> Oxaloacetate. (S)-Malate + NAD+ <=> Oxaloacetate + NADH + H+ (R00342, EC 1.1.1.37). Catalysed by malate dehydrogenase: Namu_2256, Namu_2341.

## Propanoyl-CoA metabolism, propanoyl-CoA => succinyl-CoA (module M00741, complete in this genome)
Step 1: Propanoyl-CoA => (S)-Methylmalonyl-CoA. ATP + Propanoyl-CoA + HCO3- <=> ADP + Orthophosphate + (S)-Methylmalonyl-CoA (R01859, EC 6.4.1.3). Catalysed by acetyl-CoA/propionyl-CoA/long-chain acyl-CoA carboxylase, biotin carboxylase, biotin carboxyl carrier protein: Namu_1728, Namu_4233; acetyl-CoA/propionyl-CoA carboxylase carboxyl transferase subunit: Namu_2037; propionyl-CoA/long-chain acyl-CoA carboxylase carboxyl transferase subunit: Namu_4230.
Step 2: (S)-Methylmalonyl-CoA => (R)-Methylmalonyl-CoA. (R)-Methylmalonyl-CoA <=> (S)-Methylmalonyl-CoA (R02765, EC 5.1.99.1). Catalysed by methylmalonyl-CoA/ethylmalonyl-CoA epimerase: Namu_3104.
Step 3: (R)-Methylmalonyl-CoA <=> Succinyl-CoA (R00833, EC 5.4.99.2). Catalysed by methylmalonyl-CoA mutase: Namu_5166, Namu_5167; methylmalonyl-CoA mutase, C-terminal domain: Namu_1263.

## Further reactions
  Acetyl-CoA => Acetoacetyl-CoA. 2 Acetyl-CoA <=> CoA + Acetoacetyl-CoA (R00238, EC 2.3.1.9). Catalysed by acetyl-CoA C-acetyltransferase: Namu_2198, Namu_4654.
  (2S)-Ethylmalonyl-CoA <=> (2R)-Ethylmalonyl-CoA (R09979, EC 5.1.99.1). Catalysed by methylmalonyl-CoA/ethylmalonyl-CoA epimerase: Namu_3104.
  2-Phosphoglycolate => Glycolate. 2-Phosphoglycolate + H2O <=> Glycolate + Orthophosphate (R01334, EC 3.1.3.18). Catalysed by phosphoglycolate phosphatase: Namu_2348, Namu_3458, Namu_4734.
  Glycolate + Oxygen <=> Glyoxylate + Hydrogen peroxide (R00475, EC 1.1.3.15). Catalysed by glycolate dehydrogenase FAD-linked subunit: Namu_4340, Namu_5156, Namu_5223.
  Hydrogen peroxide => Oxygen. 2 Hydrogen peroxide <=> Oxygen + 2 H2O (R00009, EC 1.11.1.6). Catalysed by catalase: Namu_1629.
  Glyoxylate + L-Glutamate => 2-Oxoglutarate + Glycine. Glycine + 2-Oxoglutarate <=> Glyoxylate + L-Glutamate (R00372, EC 2.6.1.-). Catalysed by 2-aminoadipate transaminase: Namu_3369, Namu_4327, Namu_5405.
  Glyoxylate => Glycine. L-Alanine + Glyoxylate <=> Pyruvate + Glycine (R00369, EC 2.6.1.-). Catalysed by 2-aminoadipate transaminase: Namu_3369, Namu_4327, Namu_5405.
  Glycine => L-Serine. 5,10-Methylenetetrahydrofolate + Glycine + H2O <=> Tetrahydrofolate + L-Serine (R00945, EC 2.1.2.1). Catalysed by glycine hydroxymethyltransferase: Namu_0657.
  Glycine => Ammonia. Glycine + Tetrahydrofolate + NAD+ <=> 5,10-Methylenetetrahydrofolate + Ammonia + CO2 + NADH + H+ (R01221, EC 1.4.1.27). Catalysed by glycine cleavage system P protein (glycine dehydrogenase): Namu_4004; dihydrolipoyl dehydrogenase: Namu_1865, Namu_4108; glycine cleavage system T protein (aminomethyltransferase): Namu_1868; glycine cleavage system H protein: Namu_4011.
  Glyoxylate => 2-Hydroxy-3-oxopropanoate. 2 Glyoxylate <=> 2-Hydroxy-3-oxopropanoate + CO2 (R00013, EC 4.1.1.47). Catalysed by tartronate-semialdehyde synthase: Namu_0244.
  Oxalate => Formate. Oxalate <=> Formate + CO2 (R00522, EC 4.1.1.2). Catalysed by oxalate decarboxylase: Namu_2283.
  Formate <=> CO2. Formate + NAD+ <=> H+ + CO2 + NADH (R00519, EC 1.17.1.9). Catalysed by formate dehydrogenase major subunit: Namu_5276; formate dehydrogenase iron-sulfur subunit: Namu_5277.
  2-Oxoglutarate + Glyoxylate => 2-Hydroxy-3-oxoadipate. 2-Hydroxy-3-oxoadipate + CO2 <=> 2-Oxoglutarate + Glyoxylate (R00474, EC 2.2.1.5). Catalysed by multifunctional 2-oxoglutarate metabolism enzyme: Namu_1428.
  Glycolate => Glyoxylate. Glycolate + Acceptor <=> Glyoxylate + Reduced acceptor (R00476, EC 1.1.99.14). Catalysed by glycolate dehydrogenase FAD-linked subunit: Namu_4340, Namu_5156, Namu_5223.
  L-Glutamate => L-Glutamine. ATP + L-Glutamate + Ammonia <=> ADP + Orthophosphate + L-Glutamine (R00253, EC 6.3.1.2). Catalysed by glutamine synthetase: Namu_0107, Namu_0173, Namu_1915, Namu_3262.
  Hydroxypyruvate <=> 2-Hydroxy-3-oxopropanoate (R01394, EC 5.3.1.22). Catalysed by hydroxypyruvate isomerase: Namu_0246.
  D-Glycerate <=> 2-Hydroxy-3-oxopropanoate. D-Glycerate + NAD+ <=> 2-Hydroxy-3-oxopropanoate + NADH + H+ (R01745, EC 1.1.1.60). Catalysed by 2-hydroxy-3-oxopropionate reductase: Namu_0245.
  D-Glycerate <=> 2-Hydroxy-3-oxopropanoate. D-Glycerate + NADP+ <=> 2-Hydroxy-3-oxopropanoate + NADPH + H+ (R01747, EC 1.1.1.60). Catalysed by 2-hydroxy-3-oxopropionate reductase: Namu_0245.
  D-Glycerate => 2-Phospho-D-glycerate. D-Glycerate + ATP <=> 2-Phospho-D-glycerate + ADP (R08572, EC 2.7.1.165). Catalysed by glycerate 2-kinase: Namu_0243.
  Acetate => Acetyl-CoA. ATP + Acetate + CoA <=> AMP + Diphosphate + Acetyl-CoA (R00235, EC 6.2.1.1). Catalysed by acetyl-CoA synthetase: Namu_0701, Namu_0726.
  4-Hydroxy-2-oxoglutarate <=> Pyruvate + Glyoxylate (R00470, EC 4.1.3.42). Catalysed by 2-dehydro-3-deoxyphosphogluconate aldolase / (4S)-4-hydroxy-2-oxoglutarate aldolase: Namu_1527, Namu_2429, Namu_4292.
  N-Formylderivatives => Formate. Formamide + H2O <=> Formate + Ammonia (R00524, EC 3.5.1.49). Catalysed by formamidase: Namu_5199.
  N-Formylderivatives => Formate. 10-Formyltetrahydrofolate + H2O <=> Formate + Tetrahydrofolate (R00944, EC 3.5.1.10). Catalysed by formyltetrahydrofolate deformylase: Namu_3621, Namu_4965.

## Modules complete in this genome
  Glyoxylate cycle (M00012)
  Propanoyl-CoA metabolism, propanoyl-CoA => succinyl-CoA (M00741)
  Glycine cleavage system (M00621)
